DTTP biosynthesis in Macaca nemestrina

Class: Pyrimidine metabolism. Proteins placed by automatic annotation (unreviewed entries).

Member: thymidylate synthase (EC 2.1.1.45). Genes: ENSMNEG00000039303.1 (A0A2K6D7I2)
  dUMP + (6R)-5,10-methylene-5,6,7,8-tetrahydrofolate = 7,8-dihydrofolate + dTMP [RHEA:12104]
Other members. Genes: ENSMNEG00000039303.1 (A0A2K6D7E8)
